Organism: Pisum sativum
Source: MapMan bin assignment (PLAZA 5.0)

Genes assigned to this bin (1):
- Psat7g173880

MapMan bin: Vesicle trafficking > post-Golgi trafficking > clathrin coated vesicle (CCV) machinery > AP-5 cargo adaptor complex > large subunit beta (AP5B)
Identifier: 22.3.1.6.2
Parent bin: Vesicle trafficking > post-Golgi trafficking > clathrin coated vesicle (CCV) machinery > AP-5 cargo adaptor complex
